Gut microbiome atlas model msp_1239: Galactose metabolism
Organism: unclassified Christensenellaceae-Catabacteriaceae (metagenomic species pangenome msp_1239)
8 reactions.
The model file names no subsystems; reactions are grouped by the subsystem or pathway that their identifiers have in BiGG, VMH, KEGG or MetaCyc, so a group may be only a fragment of its pathway.

reaction | equation | compartment | EC | gene rule | PMID
rxn00214: UDPglucose 4-epimerase | UDP-glucose <-> UDP-galactose | cytosol | 5.1.3.2 | - | -
rxn00575: alpha-D-Glucoside glucohydrolase | H2O + Sucrose -> D-Glucose + D-Fructose | cytosol | 3.2.1.20, 3.2.1.26, 3.2.1.48 | - | -
rxn01737: Raffinose fructohydrolase | H2O + Melitose -> D-Fructose + Melibiose | cytosol | 3.2.1.26 | - | -
rxn02314: ATP:D-tagatose-6-phosphate 1-phosphotransferase | ATP + D-Tagatose 6-phosphate -> ADP + D-Tagatose 1,6-biphosphate | cytosol | 2.7.1.11, 2.7.1.144, 2.7.1.145, 2.7.1.56 | - | -
rxn02317: ITP:D-Tagatose 6-phosphate 1-phosphotransferase | ITP + D-Tagatose 6-phosphate <-> IDP + D-Tagatose 1,6-biphosphate | cytosol | 2.7.1.11 | - | -
rxn02315: CTP:D-Tagatose 6-phosphate 1-phosphotransferase | CTP + D-Tagatose 6-phosphate -> CDP + D-Tagatose 1,6-biphosphate | cytosol | 2.7.1.11 | - | -
rxn02316: UTP:D-Tagatose 6-phosphate 1-phosphotransferase | UTP + D-Tagatose 6-phosphate -> UDP + D-Tagatose 1,6-biphosphate | cytosol | 2.7.1.11 | - | -
rxn02597: Stachyose fructohydrolase | H2O + Stachyose -> D-Fructose + Manninotriose | cytosol | 3.2.1.26 | - | -